# Protein homeostasis > proteolysis > protease inhibitor activities > Cystatin protease inhibitor

Organism: Magnolia biondii
Source: MapMan bin assignment (PLAZA 5.0)

Genes assigned to this bin (5):
MBI02_g25143_MAGBIO MBI07_g12177_MAGBIO MBI11_g07395_MAGBIO MBI13_g00895_MAGBIO MBI19_g39142_MAGBIO

Identifier: 19.4.6.5
Parent bin: Protein homeostasis > proteolysis > protease inhibitor activities
